A KEGG organism pathway
Organism: Auricularia subglabra (Eukaryotes > Fungi > Basidiomycetes > Agaricomycetes)
The steps and any description are KEGG's general ones. This genome's genes are matched to them by orthology.

Interactions and regulation (reference wiring, genes placed by orthology):
* AURDEDRAFT_114110 [VAMP4] activates AURDEDRAFT_117121 [STX1B_2_3] group (AURDEDRAFT_117121 [STX1B_2_3], AURDEDRAFT_123651 [STX1B_2_3], AURDEDRAFT_174656 [STX1B_2_3], AURDEDRAFT_97081 [STX1B_2_3]).
* AURDEDRAFT_114110 [VAMP4] activates the complex of AURDEDRAFT_89381 [STX16] + AURDEDRAFT_115545 [VTI1]/AURDEDRAFT_68944 [VTI1].
* AURDEDRAFT_138799 [YKT6] activates the complex of AURDEDRAFT_115545 [VTI1]/AURDEDRAFT_68944 [VTI1] + AURDEDRAFT_116745 [STX8].
* AURDEDRAFT_60127 [SFT1] activates the complex of AURDEDRAFT_138799 [YKT6] + AURDEDRAFT_141533 [GOSR1] + AURDEDRAFT_111579 [STX5].
* AURDEDRAFT_50798 [BET1] activates the complex of AURDEDRAFT_53015 [SEC22] + AURDEDRAFT_111310 [GOSR2] + AURDEDRAFT_111579 [STX5].
* AURDEDRAFT_53015 [SEC22] activates AURDEDRAFT_53568 [STX18].

Genes:
* AURDEDRAFT_117121: t-SNARE [K08486]
* AURDEDRAFT_123651: t-SNARE [K08486]
* AURDEDRAFT_174656: t-SNARE [K08486]
* AURDEDRAFT_97081: syntaxin-like protein [K08486]
* AURDEDRAFT_89381: t-SNARE [K08489]
* AURDEDRAFT_111579: t-SNARE [K08490]
* AURDEDRAFT_53568: hypothetical protein [K08492]
* AURDEDRAFT_115545: V-snare-domain-containing protein [K08493]
* AURDEDRAFT_68944: hypothetical protein [K08493]
* AURDEDRAFT_141533: 28 kda golgi snare protein [K08495]
* AURDEDRAFT_111310: golgi SNAP receptor complex member bos1 [K08496]
* AURDEDRAFT_116745: hypothetical protein [K08501]
* AURDEDRAFT_50798: hypothetical protein [K08504]
* AURDEDRAFT_60127: hypothetical protein [K08505]
* AURDEDRAFT_114110: synaptobrevin [K08513]
* AURDEDRAFT_114091: vesicle-associated membrane protein [K08515]
* AURDEDRAFT_138799: snare protein YKT6 [K08516]
* AURDEDRAFT_53015: protein transport protein Sec22 [K08517]

The pathway described above: SNARE interactions in vesicular transport - Auricularia subglabra
KEGG pathway adl04130
Class: Genetic Information Processing > Folding, sorting and degradation
